Organism: Erigeron canadensis
Source: MapMan bin assignment (PLAZA 5.0)

GDP-D-mannose (5):
ECA232G3153, ECA236G1321, ECA232G1401, ECA232G0864, ECA238G2725

GDP-L-fucose (4):
ECA232G0085, ECA232G2169, ECA233G5554, ECA236G2333

UDP-D-glucuronic acid (12):
ECA247G0326, ECA246G1179, ECA232G4739, ECA238G0374, ECA232G2810, ECA246G3178, ECA246G2802, ECA233G2590, ECA238G0547, ECA233G3807, ECA236G0918, ECA232G1002

UDP-D-galacturonic acid (9):
ECA234G2742 ECA234G3496 ECA236G0225 ECA236G1667 ECA238G4095 ECA240G0405 ECA240G2656 ECA240G4691 ECA246G3371

UDP-D-xylose (10):
ECA238G2188, ECA233G4774, ECA236G1185, ECA238G3310, ECA233G0225, ECA233G2811, ECA248G3345, ECA236G4883, ECA248G2159, ECA246G0774

Rhamnose (4):
ECA236G1076 ECA240G2561 ECA240G0781 ECA233G3247

UDP-L-arabinose (11):
ECA232G0775, ECA232G4411, ECA232G4932, ECA233G1108, ECA234G2904, ECA236G0969, ECA238G2647, ECA238G4109, ECA246G0462, ECA246G1707, ECA247G1474

UDP-D-glucose 4-epimerase (4):
ECA233G1280, ECA240G1337, ECA246G1532, ECA246G4729

UDP-N-acetylglucosamine (5):
ECA240G0707, ECA248G0068, ECA248G0053, ECA238G4411, ECA233G2813

MapMan bin: Carbohydrate metabolism > nucleotide sugar biosynthesis
Identifier: 3.13
Parent bin: Carbohydrate metabolism
Child terms with annotated genes: Carbohydrate metabolism > nucleotide sugar biosynthesis > GDP-D-mannose biosynthesis (5); Carbohydrate metabolism > nucleotide sugar biosynthesis > GDP-L-fucose biosynthesis (4); Carbohydrate metabolism > nucleotide sugar biosynthesis > UDP-D-glucuronic acid biosynthesis (12); Carbohydrate metabolism > nucleotide sugar biosynthesis > UDP-D-galacturonic acid biosynthesis (9); Carbohydrate metabolism > nucleotide sugar biosynthesis > UDP-D-xylose biosynthesis (10); Carbohydrate metabolism > nucleotide sugar biosynthesis > nucleotide rhamnose biosynthesis (4); Carbohydrate metabolism > nucleotide sugar biosynthesis > UDP-L-arabinose biosynthesis (11); Carbohydrate metabolism > nucleotide sugar biosynthesis > UDP-D-glucose 4-epimerase (4); Carbohydrate metabolism > nucleotide sugar biosynthesis > UDP-N-acetylglucosamine biosynthesis (5)
